FoF1-type ATP synthase in Candidatus Pelagisphaera phototrophica

Genome GCF_014529625.1 (Verrucomicrobiota); 7 of 12 orthologous groups present.

- AtpA, FoF1-type ATP synthase, alpha subunit (COG0056; EC 7.1.2.2): GA004_RS01980 (WP_283395613.1, 511 aa)
- AtpD, FoF1-type ATP synthase, beta subunit (COG0055; EC 7.1.2.2): GA004_RS01990 (WP_283395615.1, 473 aa)
- AtpG, FoF1-type ATP synthase, gamma subunit (COG0224; EC 7.1.2.2): GA004_RS01985 (WP_283395614.1, 291 aa)
- AtpH, FoF1-type ATP synthase, delta subunit (COG0712; EC 7.1.2.2): GA004_RS01975 (WP_283395612.1, 131 aa)
- AtpC, FoF1-type ATP synthase, epsilon subunit (COG0355; EC 7.1.2.2): GA004_RS01995 (WP_283395616.1, 133 aa)
- AtpB, FoF1-type ATP synthase, membrane subunit a (COG0356; EC 7.1.2.2): GA004_RS01960 (WP_283395609.1, 286 aa)
- AtpF, FoF1-type ATP synthase, membrane subunit b or b' (COG0711; EC 7.1.2.2): GA004_RS01970 (WP_283395611.1, 187 aa)
Not found in this genome: AtpE (COG0636), AtpI (COG3312), AtpZ (COG5336), Atp1 (COG5756), AtpR (COG5757)
